Other glycan degradation - Gibbsiella quercinecans
KEGG pathway gqu00511
Organism: Gibbsiella quercinecans (Prokaryotes > Bacteria > Enterobacteria > Gibbsiella)
Genes are placed on KEGG's reference pathway by orthology. The organism may not use every step.
Class: Metabolism > Glycan biosynthesis and metabolism

[Genes]
  lacZ (AWC35_01500): beta-D-galactosidase [K01190; EC 3.2.1.23]
  AWC35_19250: lysosomal glucosyl ceramidase [K01201; EC 3.2.1.45]
  AWC35_05540: beta-N-acetylhexosaminidase [K12373; EC 3.2.1.52]
